Clusters of the STRING functional association network
Organism: Capsella rubella

UHRF1/2-like, and DNA methylase, C-5 cytosine-specific, conserved site: R0GDP5_9BRAS, R0GM97_9BRAS, R0HFA6_9BRAS, R0HV58_9BRAS, R0HXV5_9BRAS, R0I6M9_9BRAS
Mixed, incl. Ribosomal S3Ae family, and Ribosomal protein S28e: R0FYE7_9BRAS, R0G7P4_9BRAS, R0GI35_9BRAS, R0GK52_9BRAS, R0GXH1_9BRAS, R0H1Q5_9BRAS, R0HDE2_9BRAS, R0HDK4_9BRAS
Basal transcription factors: R0EV58_9BRAS, R0F3W8_9BRAS, R0F8F4_9BRAS, R0FBJ6_9BRAS, R0FCP4_9BRAS, R0FFP6_9BRAS, R0FIW0_9BRAS, R0FJ60_9BRAS, R0FM64_9BRAS, R0FRY1_9BRAS, R0FTR9_9BRAS, R0G4N2_9BRAS, R0G6Q8_9BRAS, R0G9M7_9BRAS, R0GCX2_9BRAS, R0GHP3_9BRAS, R0GJ96_9BRAS, R0GLL2_9BRAS, R0GMI0_9BRAS, R0GNJ7_9BRAS, R0GNV8_9BRAS, R0GP11_9BRAS, R0GQ36_9BRAS, R0GU97_9BRAS, R0GV63_9BRAS, R0GVZ5_9BRAS, R0GWM1_9BRAS, R0GXI8_9BRAS, R0GXW2_9BRAS, R0GZ29_9BRAS, R0GZ99_9BRAS, R0GZG0_9BRAS, R0H237_9BRAS, R0H3W9_9BRAS, R0H6I4_9BRAS, R0HDD5_9BRAS, R0HHZ4_9BRAS, R0HU98_9BRAS, R0HY18_9BRAS, R0I0X2_9BRAS, R0I1N4_9BRAS, R0I240_9BRAS, R0I2M1_9BRAS, R0I433_9BRAS, R0I5Z4_9BRAS, R0I6T4_9BRAS, R0I7P4_9BRAS, R0I925_9BRAS, R0IBG1_9BRAS, R0IGL0_9BRAS, R0IHD7_9BRAS, R0IID8_9BRAS, R0IJ99_9BRAS, R0ILN2_9BRAS, R0IN64_9BRAS
Basal transcription factors: R0F3W8_9BRAS, R0F8F4_9BRAS, R0FBJ6_9BRAS, R0FCP4_9BRAS, R0FFP6_9BRAS, R0FIW0_9BRAS, R0FM64_9BRAS, R0FRY1_9BRAS, R0FTR9_9BRAS, R0G6Q8_9BRAS, R0GCX2_9BRAS, R0GHP3_9BRAS, R0GJ96_9BRAS, R0GLL2_9BRAS, R0GMI0_9BRAS, R0GNJ7_9BRAS, R0GNV8_9BRAS, R0GP11_9BRAS, R0GQ36_9BRAS, R0GU97_9BRAS, R0GV63_9BRAS, R0GVZ5_9BRAS, R0GWM1_9BRAS, R0GXI8_9BRAS, R0GXW2_9BRAS, R0GZ29_9BRAS, R0GZ99_9BRAS, R0GZG0_9BRAS, R0H237_9BRAS, R0H3W9_9BRAS, R0H6I4_9BRAS, R0HDD5_9BRAS, R0HHZ4_9BRAS, R0HU98_9BRAS, R0HY18_9BRAS, R0I0X2_9BRAS, R0I1N4_9BRAS, R0I240_9BRAS, R0I2M1_9BRAS, R0I5Z4_9BRAS, R0I6T4_9BRAS, R0I7P4_9BRAS, R0I925_9BRAS, R0IBG1_9BRAS, R0IGL0_9BRAS, R0IHD7_9BRAS, R0IID8_9BRAS, R0IJ99_9BRAS, R0ILN2_9BRAS, R0IN64_9BRAS
Basal transcription factors: R0F8F4_9BRAS, R0FBJ6_9BRAS, R0FFP6_9BRAS, R0FM64_9BRAS, R0FRY1_9BRAS, R0G6Q8_9BRAS, R0GCX2_9BRAS, R0GHP3_9BRAS, R0GNJ7_9BRAS, R0GQ36_9BRAS, R0GV63_9BRAS, R0GVZ5_9BRAS, R0GWM1_9BRAS, R0GXI8_9BRAS, R0GXW2_9BRAS, R0GZ29_9BRAS, R0GZG0_9BRAS, R0H237_9BRAS, R0H6I4_9BRAS, R0HHZ4_9BRAS, R0HU98_9BRAS, R0I0X2_9BRAS, R0I5Z4_9BRAS, R0I6T4_9BRAS, R0I7P4_9BRAS, R0I925_9BRAS, R0IGL0_9BRAS
Basal transcription factors: R0F8F4_9BRAS, R0FBJ6_9BRAS, R0FFP6_9BRAS, R0FM64_9BRAS, R0FRY1_9BRAS, R0GHP3_9BRAS, R0GNJ7_9BRAS, R0GV63_9BRAS, R0GVZ5_9BRAS, R0GWM1_9BRAS, R0GXI8_9BRAS, R0GXW2_9BRAS, R0GZ29_9BRAS, R0GZG0_9BRAS, R0H237_9BRAS, R0H6I4_9BRAS, R0HU98_9BRAS, R0I0X2_9BRAS, R0I5Z4_9BRAS, R0I7P4_9BRAS, R0I925_9BRAS, R0IGL0_9BRAS
Transcription factor TFIIH core complex, and Transcription factor TFIIK complex: R0F8F4_9BRAS, R0FFP6_9BRAS, R0GNJ7_9BRAS, R0GV63_9BRAS, R0GVZ5_9BRAS, R0GXI8_9BRAS, R0HU98_9BRAS, R0I7P4_9BRAS, R0I925_9BRAS, R0IGL0_9BRAS
Transcription factor TFIIH core complex: R0F8F4_9BRAS, R0GVZ5_9BRAS, R0GXI8_9BRAS, R0I7P4_9BRAS, R0IGL0_9BRAS
Transcription factor TFIIF complex, and TATA-box binding protein: R0FM64_9BRAS, R0GXW2_9BRAS, R0GZG0_9BRAS, R0I0X2_9BRAS, R0I5Z4_9BRAS
Transcription factor TFIID complex: R0FCP4_9BRAS, R0FIW0_9BRAS, R0GJ96_9BRAS, R0GNV8_9BRAS, R0GP11_9BRAS, R0GU97_9BRAS, R0GZ99_9BRAS, R0H3W9_9BRAS, R0HY18_9BRAS, R0I1N4_9BRAS, R0I240_9BRAS, R0I2M1_9BRAS, R0IBG1_9BRAS, R0IHD7_9BRAS, R0IID8_9BRAS, R0IJ99_9BRAS, R0ILN2_9BRAS, R0IN64_9BRAS
Transcription factor TFIID complex: R0FCP4_9BRAS, R0GNV8_9BRAS, R0GP11_9BRAS, R0GU97_9BRAS, R0GZ99_9BRAS, R0H3W9_9BRAS, R0HY18_9BRAS, R0I1N4_9BRAS, R0I2M1_9BRAS, R0IBG1_9BRAS, R0IHD7_9BRAS, R0ILN2_9BRAS, R0IN64_9BRAS
Transcription factor TFIID complex: R0FCP4_9BRAS, R0GU97_9BRAS, R0GZ99_9BRAS, R0H3W9_9BRAS, R0HY18_9BRAS, R0IHD7_9BRAS, R0ILN2_9BRAS
RNA Polymerase II Transcription Elongation: R0EW53_9BRAS, R0EZ47_9BRAS, R0F742_9BRAS, R0F7J8_9BRAS, R0F8T3_9BRAS, R0F9I0_9BRAS, R0FBU1_9BRAS, R0FHD8_9BRAS, R0FHZ6_9BRAS, R0FNJ0_9BRAS, R0FQX6_9BRAS, R0FTH9_9BRAS, R0G360_9BRAS, R0G6M0_9BRAS, R0GBC5_9BRAS, R0GBS5_9BRAS, R0GBZ5_9BRAS, R0GCD7_9BRAS, R0GCS1_9BRAS, R0GD71_9BRAS, R0GDN4_9BRAS, R0GFT5_9BRAS, R0GL94_9BRAS, R0GN96_9BRAS, R0GTH8_9BRAS, R0GXL7_9BRAS, R0GZN5_9BRAS, R0H1H6_9BRAS, R0H1I6_9BRAS, R0H862_9BRAS, R0HA68_9BRAS, R0HAS1_9BRAS, R0HGI5_9BRAS, R0HI62_9BRAS, R0HML4_9BRAS, R0HQR2_9BRAS, R0HSE3_9BRAS, R0HYL4_9BRAS, R0I0U5_9BRAS, R0I3N9_9BRAS, R0I7I6_9BRAS, R0I9T6_9BRAS, R0IJI8_9BRAS, R0IQD1_9BRAS
RNA polymerase II, core complex, and Transcription elongation factor complex: R0EW53_9BRAS, R0EZ47_9BRAS, R0F742_9BRAS, R0F7J8_9BRAS, R0F9I0_9BRAS, R0FBU1_9BRAS, R0FHD8_9BRAS, R0FHZ6_9BRAS, R0FNJ0_9BRAS, R0FQX6_9BRAS, R0FTH9_9BRAS, R0G360_9BRAS, R0G6M0_9BRAS, R0GBC5_9BRAS, R0GBS5_9BRAS, R0GBZ5_9BRAS, R0GCD7_9BRAS, R0GCS1_9BRAS, R0GD71_9BRAS, R0GFT5_9BRAS, R0GN96_9BRAS, R0GTH8_9BRAS, R0GXL7_9BRAS, R0GZN5_9BRAS, R0H1H6_9BRAS, R0H1I6_9BRAS, R0H862_9BRAS, R0HA68_9BRAS, R0HAS1_9BRAS, R0HGI5_9BRAS, R0HI62_9BRAS, R0HML4_9BRAS, R0HQR2_9BRAS, R0HYL4_9BRAS, R0I0U5_9BRAS, R0I3N9_9BRAS, R0I7I6_9BRAS, R0IJI8_9BRAS, R0IQD1_9BRAS
RNA polymerase II, core complex, and DSIF complex: R0EZ47_9BRAS, R0F742_9BRAS, R0F7J8_9BRAS, R0FHD8_9BRAS, R0FQX6_9BRAS, R0FTH9_9BRAS, R0G6M0_9BRAS, R0GBC5_9BRAS, R0GBS5_9BRAS, R0GBZ5_9BRAS, R0GTH8_9BRAS, R0GXL7_9BRAS, R0GZN5_9BRAS, R0H1H6_9BRAS, R0H1I6_9BRAS, R0H862_9BRAS, R0HI62_9BRAS, R0HML4_9BRAS, R0HQR2_9BRAS, R0I0U5_9BRAS, R0I7I6_9BRAS, R0IJI8_9BRAS
RNA polymerase II, core complex, and RNA polymerase Rpb7-like, N-terminal domain superfamily: R0F742_9BRAS, R0F7J8_9BRAS, R0FHD8_9BRAS, R0FQX6_9BRAS, R0FTH9_9BRAS, R0G6M0_9BRAS, R0GBC5_9BRAS, R0GBZ5_9BRAS, R0GTH8_9BRAS, R0GZN5_9BRAS, R0H1H6_9BRAS, R0HI62_9BRAS, R0HML4_9BRAS, R0HQR2_9BRAS, R0I0U5_9BRAS, R0I7I6_9BRAS, R0IJI8_9BRAS
RNA polymerase II, core complex: R0F742_9BRAS, R0FQX6_9BRAS, R0G6M0_9BRAS, R0GBZ5_9BRAS, R0GZN5_9BRAS, R0HI62_9BRAS, R0HML4_9BRAS, R0I0U5_9BRAS, R0I7I6_9BRAS, R0IJI8_9BRAS
RNA polymerase, RBP11-like subunit, and tRNA transcription: R0FQX6_9BRAS, R0G6M0_9BRAS, R0GZN5_9BRAS, R0HML4_9BRAS, R0I7I6_9BRAS
Transcription elongation factor complex: R0EW53_9BRAS, R0F9I0_9BRAS, R0FBU1_9BRAS, R0FHZ6_9BRAS, R0FNJ0_9BRAS, R0G360_9BRAS, R0GCD7_9BRAS, R0GCS1_9BRAS, R0GD71_9BRAS, R0HA68_9BRAS, R0HYL4_9BRAS
Cdc73/Paf1 complex: R0EW53_9BRAS, R0G360_9BRAS, R0GCD7_9BRAS, R0GD71_9BRAS, R0HYL4_9BRAS
RNA Polymerase III Transcription, and RNA polymerase I complex: R0FGB6_9BRAS, R0FML4_9BRAS, R0FMZ6_9BRAS, R0FYL8_9BRAS, R0G0P3_9BRAS, R0G2M9_9BRAS, R0G3U2_9BRAS, R0G9U8_9BRAS, R0GGI2_9BRAS, R0GHJ5_9BRAS, R0GHJ6_9BRAS, R0GKD1_9BRAS, R0GKI2_9BRAS, R0GMD7_9BRAS, R0GMS4_9BRAS, R0GP92_9BRAS, R0GSP9_9BRAS, R0GT69_9BRAS, R0GWJ2_9BRAS, R0GZ37_9BRAS, R0H0S5_9BRAS, R0H454_9BRAS, R0H4L7_9BRAS, R0H733_9BRAS, R0HF47_9BRAS, R0HGP3_9BRAS, R0HHK0_9BRAS, R0HIB1_9BRAS, R0HNG0_9BRAS, R0HPG4_9BRAS, R0HVI5_9BRAS, R0HY25_9BRAS, R0HYG3_9BRAS, R0I0Z2_9BRAS, R0I5V3_9BRAS, R0I784_9BRAS, R0IBQ3_9BRAS, R0ICZ5_9BRAS, R0ID52_9BRAS, R0ILS1_9BRAS, R0INT2_9BRAS, R0IQW1_9BRAS
RNA polymerase III complex, and RNA Polymerase I Transcription Initiation: R0FGB6_9BRAS, R0FMZ6_9BRAS, R0FYL8_9BRAS, R0G0P3_9BRAS, R0G2M9_9BRAS, R0G9U8_9BRAS, R0GGI2_9BRAS, R0GHJ5_9BRAS, R0GKD1_9BRAS, R0GKI2_9BRAS, R0GMD7_9BRAS, R0GMS4_9BRAS, R0GP92_9BRAS, R0GSP9_9BRAS, R0GT69_9BRAS, R0GWJ2_9BRAS, R0GZ37_9BRAS, R0H0S5_9BRAS, R0H454_9BRAS, R0H733_9BRAS, R0HF47_9BRAS, R0HGP3_9BRAS, R0HHK0_9BRAS, R0HIB1_9BRAS, R0HNG0_9BRAS, R0HPG4_9BRAS, R0HVI5_9BRAS, R0HY25_9BRAS, R0HYG3_9BRAS, R0I0Z2_9BRAS, R0I5V3_9BRAS, R0I784_9BRAS, R0IBQ3_9BRAS, R0ICZ5_9BRAS, R0ILS1_9BRAS, R0INT2_9BRAS
RNA polymerase, and DNA-directed RNA polymerase III subunit RPC9: R0FGB6_9BRAS, R0FMZ6_9BRAS, R0FYL8_9BRAS, R0G0P3_9BRAS, R0G2M9_9BRAS, R0G9U8_9BRAS, R0GHJ5_9BRAS, R0GKI2_9BRAS, R0GMD7_9BRAS, R0GMS4_9BRAS, R0GP92_9BRAS, R0GSP9_9BRAS, R0GT69_9BRAS, R0GWJ2_9BRAS, R0H0S5_9BRAS, R0H454_9BRAS, R0H733_9BRAS, R0HF47_9BRAS, R0HGP3_9BRAS, R0HIB1_9BRAS, R0HNG0_9BRAS, R0HPG4_9BRAS, R0HVI5_9BRAS, R0HYG3_9BRAS, R0I0Z2_9BRAS, R0I5V3_9BRAS, R0I784_9BRAS, R0IBQ3_9BRAS, R0ICZ5_9BRAS, R0ILS1_9BRAS, R0INT2_9BRAS
RNA polymerase I complex: R0FMZ6_9BRAS, R0FYL8_9BRAS, R0G9U8_9BRAS, R0GHJ5_9BRAS, R0GWJ2_9BRAS, R0HIB1_9BRAS, R0HPG4_9BRAS, R0HYG3_9BRAS, R0I0Z2_9BRAS, R0IBQ3_9BRAS, R0ICZ5_9BRAS, R0ILS1_9BRAS
RNA polymerase, RBP11-like subunit, and C2C2 Zinc finger: R0FYL8_9BRAS, R0GWJ2_9BRAS, R0HIB1_9BRAS, R0I0Z2_9BRAS, R0IBQ3_9BRAS
RNA polymerase III complex: R0FGB6_9BRAS, R0G2M9_9BRAS, R0GKI2_9BRAS, R0GMD7_9BRAS, R0GMS4_9BRAS, R0GP92_9BRAS, R0GT69_9BRAS, R0H0S5_9BRAS, R0H454_9BRAS, R0HF47_9BRAS, R0HGP3_9BRAS, R0HVI5_9BRAS, R0I5V3_9BRAS, R0I784_9BRAS, R0INT2_9BRAS
RNA polymerase III complex: R0FGB6_9BRAS, R0GKI2_9BRAS, R0GMD7_9BRAS, R0GMS4_9BRAS, R0H0S5_9BRAS, R0H454_9BRAS, R0HF47_9BRAS, R0HGP3_9BRAS, R0HVI5_9BRAS, R0INT2_9BRAS
Mixed, incl. RNA polymerase Rpb2, domain 5, and SHS2 domain found in N terminus of Rpb7p/Rpc25p/MJ0397: R0GKI2_9BRAS, R0GMD7_9BRAS, R0GMS4_9BRAS, R0H454_9BRAS, R0INT2_9BRAS
RNA polymerase III transcription regulator complex: R0FML4_9BRAS, R0G3U2_9BRAS, R0GHJ6_9BRAS, R0H4L7_9BRAS, R0ID52_9BRAS, R0IQW1_9BRAS
Cytosolic small ribosomal subunit: R0F660_9BRAS, R0FYJ6_9BRAS, R0G7Q0_9BRAS, R0G818_9BRAS, R0GKK3_9BRAS, R0GRG5_9BRAS, R0GRK7_9BRAS, R0GWV4_9BRAS, R0H2H3_9BRAS, R0H7Z0_9BRAS
Transcription factor IIS, N-terminal: R0FLQ8_9BRAS, R0FZS1_9BRAS, R0GUI0_9BRAS, R0GVM0_9BRAS, R0HE32_9BRAS
EAF family, and FCP1-like phosphatase, phosphatase domain: R0F5J8_9BRAS, R0GHV4_9BRAS, R0H0C1_9BRAS, R0HF78_9BRAS, R0HKX4_9BRAS
Mixed, incl. Ribosomal protein S6e, and Ribosomal protein S8e: R0F660_9BRAS, R0G818_9BRAS, R0GRG5_9BRAS, R0GRK7_9BRAS, R0GWV4_9BRAS
Mediator complex: R0ESS2_9BRAS, R0EU76_9BRAS, R0EY93_9BRAS, R0FRQ3_9BRAS, MED20, R0G4U2_9BRAS, R0G6G1_9BRAS, MED11, R0GA04_9BRAS, R0GBS2_9BRAS, R0GIF7_9BRAS, R0GJG5_9BRAS, MED17, R0GRC9_9BRAS, MED10, R0GS73_9BRAS, R0GTA1_9BRAS, R0GTN7_9BRAS, R0GZC9_9BRAS, R0H4A7_9BRAS, R0H4X2_9BRAS, R0H5S2_9BRAS, MED20-2, R0H877_9BRAS, R0H9A9_9BRAS, R0H9H1_9BRAS, R0HAJ5_9BRAS, MED4, R0HD75_9BRAS, R0HDD6_9BRAS, R0HHG7_9BRAS, R0HJ55_9BRAS, R0HJQ8_9BRAS, R0HM05_9BRAS, R0HML7_9BRAS, R0I497_9BRAS, R0I8D9_9BRAS, R0IBB3_9BRAS, R0IJI0_9BRAS, R0IPW7_9BRAS
Mediator complex: R0ESS2_9BRAS, R0EU76_9BRAS, R0EY93_9BRAS, R0G6G1_9BRAS, R0GIF7_9BRAS, R0GJG5_9BRAS, MED10, R0GS73_9BRAS, R0GTN7_9BRAS, R0H4X2_9BRAS, R0H5S2_9BRAS, R0H9A9_9BRAS, R0H9H1_9BRAS, R0HAJ5_9BRAS, R0HD75_9BRAS, R0HDD6_9BRAS, R0HHG7_9BRAS, R0HJ55_9BRAS, R0HM05_9BRAS, R0I497_9BRAS, R0IJI0_9BRAS, R0IPW7_9BRAS
Mediator complex: R0EY93_9BRAS, R0GJG5_9BRAS, MED10, R0GS73_9BRAS, R0GTN7_9BRAS, R0H4X2_9BRAS, R0H5S2_9BRAS, R0H9A9_9BRAS, R0H9H1_9BRAS, R0HAJ5_9BRAS, R0HD75_9BRAS, R0HDD6_9BRAS, R0HHG7_9BRAS, R0HJ55_9BRAS, R0I497_9BRAS, R0IJI0_9BRAS, R0IPW7_9BRAS
Core mediator complex, and Surfeit locus protein 5 subunit 22 of Mediator complex: MED10, R0GS73_9BRAS, R0GTN7_9BRAS, R0H9A9_9BRAS, R0H9H1_9BRAS, R0HAJ5_9BRAS, R0HD75_9BRAS, R0HDD6_9BRAS, R0HJ55_9BRAS, R0I497_9BRAS, R0IJI0_9BRAS
Core mediator complex, and Mediator complex, subunit Med7/Med21-like: MED10, R0GTN7_9BRAS, R0H9H1_9BRAS, R0HDD6_9BRAS, R0HJ55_9BRAS, R0I497_9BRAS
Mediator complex: R0FRQ3_9BRAS, R0G4U2_9BRAS, MED11, R0GA04_9BRAS, R0GBS2_9BRAS, MED17, R0GRC9_9BRAS, R0GTA1_9BRAS, R0H877_9BRAS, MED4, R0HJQ8_9BRAS, R0HML7_9BRAS, R0I8D9_9BRAS, R0IBB3_9BRAS
Mixed, incl. Mediator of RNA polymerase II transcription subunit 33A/B, and Regulation of cell wall pectin metabolic process: R0FRQ3_9BRAS, R0G4U2_9BRAS, R0GA04_9BRAS, R0H877_9BRAS, R0HML7_9BRAS, R0I8D9_9BRAS
